Organism: Carnobacterium maltaromaticum LMA28. Proteins placed by automatic annotation (unreviewed entries).

Sub-pathway: chorismate from D-erythrose 4-phosphate and phosphoenolpyruvate
Step 2 of 7: 3-dehydroquinate synthase (EC 4.2.3.4). Genes: aroB (BN424_246, K8E1Q4)
  7-phospho-2-dehydro-3-deoxy-D-arabino-heptonate = 3-dehydroquinate + phosphate [RHEA:21968]
Step 3 of 7: 3-dehydroquinate dehydratase (EC 4.2.1.10). Genes: aroD (BN424_2883, K8E6A5)
  3-dehydroquinate = 3-dehydroshikimate + H2O [RHEA:21096]
Step 4 of 7: shikimate dehydrogenase (NADP(+)) (EC 1.1.1.25); quinate/shikimate dehydrogenase [NAD(P)(+)] (EC 1.1.1.282); quinate/shikimate dehydrogenase (NAD(+)) (EC 1.1.1.24). Genes: aroE (BN424_244, K8EMK9)
  shikimate + NADP(+) = 3-dehydroshikimate + NADPH + H(+) [RHEA:17737]
  shikimate + NAD(+) = 3-dehydroshikimate + NADH + H(+) [RHEA:17741]
  L-quinate + NAD(+) = 3-dehydroquinate + NADH + H(+) [RHEA:22364]
Step 4 of 7: shikimate dehydrogenase (NADP(+)) (EC 1.1.1.25); quinate/shikimate dehydrogenase [NAD(P)(+)] (EC 1.1.1.282); quinate/shikimate dehydrogenase (NAD(+)) (EC 1.1.1.24). Genes: aroE (BN424_2885, K8EUK9)
  shikimate + NADP(+) = 3-dehydroshikimate + NADPH + H(+) [RHEA:17737]
  L-quinate + NAD(+) = 3-dehydroquinate + NADH + H(+) [RHEA:22364]
  shikimate + NAD(+) = 3-dehydroshikimate + NADH + H(+) [RHEA:17741]
Step 5 of 7: shikimate kinase (EC 2.7.1.71). Genes: aroK (BN424_250, K8E1R8)
  shikimate + ATP = 3-phosphoshikimate + ADP + H(+) [RHEA:13121]
Step 6 of 7: 3-phosphoshikimate 1-carboxyvinyltransferase (EC 2.5.1.19). Genes: aroA (BN424_249, K8E1P7)
  3-phosphoshikimate + phosphoenolpyruvate = 5-O-(1-carboxyvinyl)-3-phosphoshikimate + phosphate [RHEA:21256]
Step 7 of 7: chorismate synthase (EC 4.2.3.5). Genes: aroC (BN424_247, K8E1L0)
  5-O-(1-carboxyvinyl)-3-phosphoshikimate = chorismate + phosphate [RHEA:21020]

Pathway: chorismate biosynthesis (metabolic intermediate biosynthesis) in Carnobacterium maltaromaticum LMA28.
